MapMan bin: Cellular respiration > oxidative phosphorylation > NADH dehydrogenase complex > non-core modules > beta subcomplex > component NDUFB11
Species: Saccharum spontaneum
Database: MapMan bin assignment (PLAZA 5.0)
Identifier: 2.4.1.4.2.9
Parent bin: Cellular respiration > oxidative phosphorylation > NADH dehydrogenase complex > non-core modules > beta subcomplex

Genes assigned to this bin (4):
Sspon.06G0001580-1A, Sspon.06G0001580-1P, Sspon.06G0001580-2B, Sspon.06G0001580-3C
